# Cell cycle organisation > DNA replication > preinitiation > origin recognition complex > component ORC5

Organism: Brassica napus
Source: MapMan bin assignment (PLAZA 5.0)

Genes assigned to this bin (5):
C08p32440, A09p50040, A07p23240, C06p24120, A09p50030

Identifier: 13.2.1.1.5
Parent bin: Cell cycle organisation > DNA replication > preinitiation > origin recognition complex
